Glycolate biosynthesis in Kingella negevensis

Class: Organic acid metabolism. Proteins placed by automatic annotation (unreviewed entries).

Sub-pathway: glycolate from 2-phosphoglycolate
Step 1 of 1: phosphoglycolate phosphatase (EC 3.1.3.18). Genes: gph_2 (KEBURONENSIS_00520, A0A238HFH9)
  2-phosphoglycolate + H2O = glycolate + phosphate [RHEA:14369]
